Organism: Saccharum spontaneum
Source: MapMan bin assignment (PLAZA 5.0)

Genes assigned to this bin (7):
Sspon.06G0005530-1A, Sspon.06G0005530-1P, Sspon.06G0005530-2B, Sspon.06G0005530-3D, Sspon.06G0019800-1B, Sspon.06G0019800-2C, Sspon.06G0019800-3D

MapMan bin: Protein biosynthesis > organelle machinery > mitochondrial ribosome > small ribosomal subunit proteome > component mtRPS17
Identifier: 17.7.1.2.15
Parent bin: Protein biosynthesis > organelle machinery > mitochondrial ribosome > small ribosomal subunit proteome
